Pathway: Novobiocin biosynthesis - Candidatus Xianfuyuplasma coldseepsis
KEGG pathway xcl00401
Organism: Candidatus Xianfuyuplasma coldseepsis (Prokaryotes > Bacteria > Mycoplasmatota > Xianfuyuplasma)
Projected from a reference pathway through KEGG orthologs, so not all of it need apply to this organism.
Class: Metabolism > Biosynthesis of other secondary metabolites

Reactions:
* L-Tyrosine <=> 3-(4-Hydroxyphenyl)pyruvate. L-Tyrosine + 2-Oxoglutarate <=> 3-(4-Hydroxyphenyl)pyruvate + L-Glutamate (R00734, EC 2.6.1.1). Catalysed by aspartate aminotransferase: G4Z02_00075.
* Prephenate => 3-(4-Hydroxyphenyl)pyruvate. Prephenate + NAD+ <=> 3-(4-Hydroxyphenyl)pyruvate + CO2 + NADH + H+ (R01728, EC 1.3.1.12). Catalysed by prephenate dehydrogenase: G4Z02_03895.
